Organism: Homo sapiens
Evidence: text mining, prediction, high-throughput screens or automatic expansion of pathway diagrams; not curated as such by hand

Text-mined or predicted regulation:
1. POU2F2 (POU domain, class 2, transcription factor 2) induces transcription of [this gene product] [ExTRI; PMID 19710692]
2. STAT6 (Signal transducer and activator of transcription 6) induces transcription of [this gene product] [GEREDB; PMID 12697896]
3. Transcription factors without a cited paper, each regulates transcription of [this gene product]: BATF, FOS, JUN, SPI1 [ENCODE-proximal]; CEBPA, CTCF, PRDM14, TAL1, VDR [PAZAR, DoRothEA confidence D]; GATA2 [ENCODE-proximal, PAZAR, DoRothEA confidence D]; IRF9, TCF7, ZNF589 [ReMap, DoRothEA confidence D]; MITF, STAT1 [ARACNe-GTEx, PAZAR, DoRothEA confidence D]; SOX2 [HOCOMOCO, PAZAR, DoRothEA confidence C]; SPIB [HOCOMOCO, JASPAR, ReMap, DoRothEA confidence C]

Target: PDCD1LG2
Identifier: Q9BQ51
Protein name: Programmed cell death 1 ligand 2